Organism: Aegilops tauschii

Inferred computationally, by protein orthology, from the curated rice pathway; names of forms and residue numbers follow that pathway's proteins.

Steps:

Reaction 1: Vesicular trafficking of PT8
Inputs: AET5Gv21143500 [endoplasmic reticulum lumen]
Outputs: AET5Gv21143500 [plasma membrane]
Positive regulators: LOC109771807 [endoplasmic reticulum membrane]

Genes (2): AET5Gv21143500, LOC109771807

Pathway: Response to phosphate deficiency
Plant Reactome R-ATA-9031225; GO: phosphate ion homeostasis (GO:0055062)

Parent pathway: Responses to stimuli: abiotic stimuli and stresses